A KEGG organism pathway
Organism: Yamadazyma tenuis (Eukaryotes > Fungi > Ascomycetes > Pichiomycetes)
Derived from the reference map by orthology, which does not show that the pathway is active here.

Interactions and regulation (reference wiring, genes placed by orthology)
* Key: -> activation, -| inhibition, => induced expression, =| repressed expression, --- binding, -+- dissociation, ..> indirect effect, -/- lost interaction, ... state change.
* 4-Aminobutanoate is linked to AVT1 (relation type not given)
* Glycine is linked to AVT1 (relation type not given)

Genes
* PKC1 (18250308): Serine\/threonine kinase [K02677; EC 2.7.11.13]
* TPK2 (18247066): cAMP-dependent protein kinase catalytic subunit [K04345; EC 2.7.11.11]
* STE4 (18246194): guanine nucleotide-binding protein G(I)/G(S)/G(T) subunit beta-1 [K04536]
* GPA2 (18247513): guanine nucleotide-binding protein G(i) subunit alpha [K04630]
* AVT1 (18246950): uncharacterized protein [K15015]

Name of this pathway: Neuroactive ligand signaling - Yamadazyma tenuis
KEGG pathway cten04082
Class: Environmental Information Processing > Signaling molecules and interaction
